5-methoxycarbonylmethyl-2-thiouridine-tRNA biosynthesis in Loa loa

Class: tRNA modification. Proteins placed by automatic annotation (unreviewed entries).

Member: tRNA carboxymethyluridine synthase (EC 2.3.1.311). Genes: LOAG_16511 (A0A1I7V608)
  uridine(34) in tRNA + acetyl-CoA + S-adenosyl-L-methionine + H2O = 5-(carboxymethyl)uridine(34) in tRNA + 5'-deoxyadenosine + L-methionine + CoA + 2 H(+) [RHEA:61020]
Other members. Genes: LOAG_01612 (A0A1I7V5K3), LOAG_00156 (A0A1I7VDY5), LOAG_08700 (A0A1I7VLD4), A0A1I7VN88, LOAG_03922 (A0A1I7VNB1), A0A1I7VRA1, A0A1I7VW19
